Organism: Carboxydocella thermautotrophica. Proteins placed by automatic annotation (unreviewed entries).

Sub-pathway: NH(3) and pyruvate from L-alanine
Step 1 of 1: alanine dehydrogenase (EC 1.4.1.1). Genes: CFE_0247 (A0A2R4MX82)
  L-alanine + NAD(+) + H2O = pyruvate + NH4(+) + NADH + H(+) [RHEA:18405]

Pathway: L-alanine degradation via dehydrogenase pathway (amino-acid degradation) in Carboxydocella thermautotrophica.
